Organism: Solanum lycopersicum
Source: MapMan bin assignment (PLAZA 5.0)

Genes assigned to this bin (2):
- LOC101247036 (NADPH--cytochrome P450 reductase)
- LOC101256479 (NADPH--cytochrome P450 reductase)

MapMan bin: Cell wall organisation > lignin > monolignol biosynthesis > Cyt-P450 hydroxylase electron supply > NADPH:cytochrome P450 reductase (CPR)
Identifier: 21.6.1.10.1
Parent bin: Cell wall organisation > lignin > monolignol biosynthesis > Cyt-P450 hydroxylase electron supply
